galactolipid biosynthesis I

Organism: Saccharum spontaneum
Source: WildsugarcaneCyc enzyme list, placed on PMN pathways by enzyme name (computationally predicted pathway/genome database)

Identifier: PWY-401
Synonyms: galactosylglyceride biosynthesis I; glycosylglyceride biosynthesis
Pathway class: Glycolipid Biosynthesis
Evidence in the reference record: computational

Summary (from the reference record of this pathway):
General Info Phosphoglycerides (phospholipids) are major membrane lipids found in nature which have phosphate as their hydrophilic heads. In contrast, the plant plastid (including chloroplast) membrane only has phosphoglycerides as a minor constituent. Instead, glycosylglycerides (glycolipids) are the main membrane lipids, which have sugars as their hydrophilic heads. There are three important glycosylglycerides: monogalactosyldiacylglycerol (MGDG), digalactosyldiacylglycerol (DGDG), and sulfoquinovosyldiacylglycerol (SQDG, see sulfolipid biosynthesis). Both MGDG and DGDG have galactose as the sugar group and are also known as galactolipids. SQDG has sulfoquinovose as the sugar group and is thus known as sulfolipid. All these glycosylglycerides are synthesized within the chloroplast using diacylglycerol (DAG) as the substrate. In plants, DAG and DAG-derived glycosylglycerides are classified as either prokaryotic or eukaryotic. The prokaryotic pathway uses fatty acids synthesized de novo in plastids. Because of the substrate specificity of plastid acyltransferases, the DAG pool made from the prokaryotic pathway has 16-carbon fatty acids at the sn-2 position of glycerol backbone, and 18-carbon at the sn-1 position. The C18/C16 structure is similar to that of cyanobacteria glycerolipids and is called prokaryotic. In the eukaryotic pathway, fatty acids synthesized in plastids are exported to cytosol, and are used in endoplasmic reticulum for the synthesis of DAG. Because of the substrate specificity of ER isozyme acyltransferases, the DAG pool is highly enriched with 18-carbon fatty acids at sn-1 and sn-2 positions. The C18/C18 structure is only found in eukaryotic lipids, and is thus called eukaryotic. About this pathway In Arabidopsis, MGD1 and DGD1 are responsible for the bulk of MGDG and DGDG biosynthesis, respectively. MGD2, MGD3 and DGD2 are of conditional importance in glycolipid biosynthesis when the plants are under phosphate deprivation. In addition to MGDG and DGDG, under certain circumstances, plants can synthesize higher galactosylated forms of galactoglycerolipids by a galactolipid:galactolipid galactosyltransferase (GGGT). The GGGT activity is not detectable in plants under normal growth conditions. Since GGGT activity also generates a DAG molecule, by providing DAG, it is postulated to be involved in remodeling of MGDG or triacylglycerol biosynthesis in extreme conditions.

Reactions in order:
1. UDP-α-D-galactose + a 1,2-diacyl-sn-glycerol => a 1,2-diacyl-3-O-(β-D-galactopyranosyl)-sn-glycerol + UDP + H+ (EC 2.4.1.46; 2.4.1.46-RXN)
   enzyme: monogalactosyldiacylglycerol synthase, encoded by SSPON.04G0001350-4D, SSPON.02G0014480-1A, SSPON.02G0014480-2B, SSPON.06G0001570-1A, SSPON.06G0001570-2B, SSPON.02G0014480-3C, SSPON.06G0001570-3D, SSPON.04G0001350-1A, SSPON.04G0001350-2B, SSPON.02G0014480-4D, SSPON.04G0001350-3C
2. 2 1,2-diacyl-3-O-(β-D-galactopyranosyl)-sn-glycerol => a 1,2-diacyl-sn-glycerol + a 1,2-diacyl-3-O-[β-D-galactosyl-(1→6)-β-D-galactosyl]-sn-glycerol (EC 2.4.1.184; RXN-1226)
   enzyme: beta-monogalactosyldiacylglycerol galactosyltransferase, encoded by SSPON.06G0027450-3D, SSPON.06G0027450-1B, SSPON.06G0027450-1P
3. a 1,2-diacyl-3-O-(β-D-galactopyranosyl)-sn-glycerol + a 1,2-diacyl-3-O-[β-D-galactosyl-(1→6)-β-D-galactosyl]-sn-glycerol => a trigalactosyldiacylglycerol + a 1,2-diacyl-sn-glycerol (EC 2.4.1.184; RXN-9721)
   no enzyme is linked to this step in the database
4. a 1,2-diacyl-3-O-(β-D-galactopyranosyl)-sn-glycerol + a trigalactosyldiacylglycerol => a tetragalactosyldiacylglycerol + a 1,2-diacyl-sn-glycerol (EC 2.4.1.184; RXN-16635)
   no enzyme is linked to this step in the database
5. UDP-α-D-galactose + a 1,2-diacyl-3-O-(β-D-galactopyranosyl)-sn-glycerol => an α,β-digalactosyldiacylglycerol + UDP + H+ (EC 2.4.1.241; RXN-1225)
   enzyme: digalactosyldiacylglycerol synthase, encoded by SSPON.04G0010670-2C, SSPON.04G0010670-3D, SSPON.01G0036040-2D, SSPON.01G0051730-2D, SSPON.05G0011700-1A, SSPON.01G0006240-2B, SSPON.01G0036040-1B, SSPON.05G0018970-1A, SSPON.05G0011700-2B, SSPON.05G0018970-2B, SSPON.05G0011700-3C, SSPON.05G0018970-3C, SSPON.05G0011700-4D, SSPON.01G0051730-1C, SSPON.05G0018970-4D, SSPON.08G0010730-1A, SSPON.01G0006240-1A, SSPON.08G0010730-4D, SSPON.04G0010670-1A
   follows step 1

Genes (33): SSPON.04G0001350-4D, SSPON.02G0014480-1A, SSPON.02G0014480-2B, SSPON.06G0001570-1A, SSPON.06G0001570-2B, SSPON.02G0014480-3C, SSPON.06G0001570-3D, SSPON.04G0001350-1A, SSPON.04G0001350-2B, SSPON.02G0014480-4D, SSPON.04G0001350-3C, SSPON.06G0027450-3D, SSPON.06G0027450-1B, SSPON.06G0027450-1P, SSPON.04G0010670-2C, SSPON.04G0010670-3D, SSPON.01G0036040-2D, SSPON.01G0051730-2D, SSPON.05G0011700-1A, SSPON.01G0006240-2B, SSPON.01G0036040-1B, SSPON.05G0018970-1A, SSPON.05G0011700-2B, SSPON.05G0018970-2B, SSPON.05G0011700-3C, SSPON.05G0018970-3C, SSPON.05G0011700-4D, SSPON.01G0051730-1C, SSPON.05G0018970-4D, SSPON.08G0010730-1A, SSPON.01G0006240-1A, SSPON.08G0010730-4D, SSPON.04G0010670-1A
